A KEGG organism pathway
Organism: Priestia flexa (Prokaryotes > Bacteria > Bacilli > Priestia)
Projected from a reference pathway through KEGG orthologs, so not all of it need apply to this organism.

[Reaction sequence 1]
(1) Acetyl-CoA <=> Acetyl phosphate. Acetyl-CoA + Orthophosphate <=> CoA + Acetyl phosphate (R00230, EC 2.3.1.8). Catalysed by phosphate acetyltransferase: BC359_01700.
(2) Acetyl phosphate <=> Acetate. ATP + Acetate <=> ADP + Acetyl phosphate (R00315, EC 2.7.2.1). Catalysed by acetate kinase: BC359_03770.

[Reaction sequence 2 (genes listed for only part of it)]
(1) Acetyl-CoA => Pyruvate. 2 Reduced ferredoxin + Acetyl-CoA + CO2 + 2 H+ <=> 2 Oxidized ferredoxin + Pyruvate + CoA (R01196, EC 1.2.7.11). Catalysed by 2-oxoglutarate/2-oxoacid ferredoxin oxidoreductase subunit alpha: BC359_07210; 2-oxoglutarate/2-oxoacid ferredoxin oxidoreductase subunit beta: BC359_07215.
(2) Pyruvate => Phosphoenolpyruvate. Reaction R00199 or R00206. No gene is listed for this step.
(3) Phosphoenolpyruvate => Oxaloacetate. Orthophosphate + Oxaloacetate <=> H2O + Phosphoenolpyruvate + CO2 (R00345, EC 4.1.1.31). Catalysed by phosphoenolpyruvate carboxylase: BC359_08920.
* Alternative to steps 2-3: Pyruvate => Oxaloacetate. ATP + Pyruvate + HCO3- <=> ADP + Orthophosphate + Oxaloacetate (R00344, EC 6.4.1.1). Catalysed by pyruvate carboxylase: BC359_14180.
(4) Oxaloacetate => (S)-Malate. (S)-Malate + NAD+ <=> Oxaloacetate + NADH + H+ (R00342, EC 1.1.1.37). Catalysed by malate dehydrogenase: BC359_03895.
(5) (S)-Malate <=> Fumarate. (S)-Malate <=> Fumarate + H2O (R01082, EC 4.2.1.2). Catalysed by fumarate hydratase, class I: BC359_19015.
(6) Fumarate <=> Succinate. Quinone + Succinate <=> Hydroquinone + Fumarate (R02164, EC 1.3.5.1). Catalysed by succinate dehydrogenase flavoprotein subunit: BC359_04115; succinate dehydrogenase cytochrome b subunit: BC359_04110.
(7) Succinate => Succinyl-CoA. ATP + Succinate + CoA <=> ADP + Orthophosphate + Succinyl-CoA (R00405, EC 6.2.1.5). Catalysed by succinyl-CoA synthetase alpha subunit: BC359_06730; succinyl-CoA synthetase beta subunit: BC359_06725.
(8) Succinyl-CoA => 2-Oxoglutarate. 2 Reduced ferredoxin + Succinyl-CoA + CO2 + 2 H+ <=> 2 Oxidized ferredoxin + 2-Oxoglutarate + CoA (R01197, EC 1.2.7.11, 1.2.7.3). Catalysed by 2-oxoglutarate/2-oxoacid ferredoxin oxidoreductase subunit alpha: BC359_07210; 2-oxoglutarate/2-oxoacid ferredoxin oxidoreductase subunit beta: BC359_07215.
(9) 2-Oxoglutarate => Isocitrate. Isocitrate + NADP+ <=> 2-Oxoglutarate + CO2 + NADPH + H+ (R00267, EC 1.1.1.42). Catalysed by isocitrate dehydrogenase: BC359_03890.
(10) Isocitrate => cis-Aconitate. Isocitrate <=> cis-Aconitate + H2O (R01900, EC 4.2.1.3). Catalysed by aconitate hydratase: BC359_11720.
(11) cis-Aconitate => Citrate. Citrate <=> cis-Aconitate + H2O (R01325, EC 4.2.1.3). Catalysed by aconitate hydratase: BC359_11720.
(12) Citrate => (3S)-Citryl-CoA. Reaction R01322. No gene is listed for this step.
(13) (3S)-Citryl-CoA => Oxaloacetate + Acetyl-CoA. Reaction R00354. No gene is listed for this step.

[Further reactions]
* Acetyl-CoA => Malonyl-CoA. ATP + Acetyl-CoA + HCO3- <=> ADP + Orthophosphate + Malonyl-CoA (R00742, EC 6.4.1.2). Catalysed by acetyl-CoA carboxylase, biotin carboxylase subunit: BC359_05435, BC359_06285, BC359_11480; acetyl-CoA carboxylase carboxyl transferase subunit alpha: BC359_03860; acetyl-CoA carboxylase carboxyl transferase subunit beta: BC359_03855; acetyl-CoA carboxylase biotin carboxyl carrier protein: BC359_05430, BC359_06290, BC359_11485.
* (S)-Methylmalonyl-CoA => (R)-Methylmalonyl-CoA. (R)-Methylmalonyl-CoA <=> (S)-Methylmalonyl-CoA (R02765, EC 5.1.99.1). Catalysed by methylmalonyl-CoA/ethylmalonyl-CoA epimerase: BC359_05610.
* (R)-Methylmalonyl-CoA <=> Succinyl-CoA (R00833, EC 5.4.99.2). Catalysed by methylmalonyl-CoA mutase: BC359_05565, BC359_05570.
* Acetoacetyl-CoA => Acetyl-CoA. 2 Acetyl-CoA <=> CoA + Acetoacetyl-CoA (R00238, EC 2.3.1.9). Catalysed by acetyl-CoA C-acetyltransferase: BC359_05710.
* Formate + Tetrahydrofolate => 10-Formyltetrahydrofolate. Tetrahydrofolate + Formate + ATP <=> ADP + Orthophosphate + 10-Formyltetrahydrofolate (R00943, EC 6.3.4.3). Catalysed by formate--tetrahydrofolate ligase: BC359_13305.
* 10-Formyltetrahydrofolate => 5,10-Methenyltetrahydrofolate. 5,10-Methenyltetrahydrofolate + H2O <=> 10-Formyltetrahydrofolate + H+ (R01655, EC 3.5.4.9). Catalysed by methylenetetrahydrofolate dehydrogenase (NADP+) / methenyltetrahydrofolate cyclohydrolase: BC359_12845.
* 5,10-Methenyltetrahydrofolate => 5,10-Methylenetetrahydrofolate. 5,10-Methylenetetrahydrofolate + NADP+ <=> 5,10-Methenyltetrahydrofolate + NADPH (R01220, EC 1.5.1.5). Catalysed by methylenetetrahydrofolate dehydrogenase (NADP+) / methenyltetrahydrofolate cyclohydrolase: BC359_12845.
* Acetate => Acetyl-CoA. ATP + Acetate + CoA <=> AMP + Diphosphate + Acetyl-CoA (R00235, EC 6.2.1.1). Catalysed by acetyl-CoA synthetase: BC359_11395, BC359_03670.

Name of this pathway: Carbon fixation pathways in prokaryotes - Priestia flexa
KEGG pathway bfx00720
Class: Metabolism > Energy metabolism

[Modules complete in this genome]
* Phosphate acetyltransferase-acetate kinase pathway, acetyl-CoA => acetate (M00579)
